Glycine cleavage in Candidatus Gracilibacteria bacterium HOT-871

Genome GCA_002761215.1 (Other_Bacteria); 1 of 5 orthologous groups present.

- Lpd, Dihydrolipoyl dehydrogenase (COG1249; EC 1.8.1.4): BKN14_04695 (ATU05703.1, 444 aa)
  N(6)-[(R)-dihydrolipoyl]-L-lysyl-[protein] + NAD(+) = N(6)-[(R)-lipoyl]-L-lysyl-[protein] + NADH + H(+)
Not found in this genome: GcvP1 (COG0403), GcvP2 (COG1003), GcvT (COG0404), GcvH (COG0509)
